DTTP biosynthesis in Pyrobaculum neutrophilum V24Sta

Class: Pyrimidine metabolism. Proteins placed by automatic annotation (unreviewed entries).

Member: thymidylate synthase (FAD) (EC 2.1.1.148). Genes: thyX (Tneu_0769, B1YD45)
  dUMP + (6R)-5,10-methylene-5,6,7,8-tetrahydrofolate + NADPH + H(+) = dTMP + (6S)-5,6,7,8-tetrahydrofolate + NADP(+) [RHEA:29043]
